EMBL GEMs Desulfonatronum thioautotrophicum ASO4 1: Murein Biosynthesis
Organism: Desulfonatronum thioautotrophicum ASO4 1
12 reactions and 6 genes.
The model file names no subsystems; reactions are grouped by the subsystem or pathway that their identifiers have in BiGG, VMH, KEGG or MetaCyc, so a group may be only a fragment of its pathway.

- N-Acetyl-D-mannosamine + H2O + Phosphoenolpyruvate => N-Acetylneuraminate + Phosphate in the cytosol. N-Acetylneuraminate pyruvate-lyase (EC 2.5.1.56), encoded by WP_045221191.1.
- H2O + Two linked disacharide pentapeptide and tripeptide murein units (uncrosslinked, middle of chain) => D-Alanine + Two linked disacharide tetrapeptide and tripeptide murein units (uncrosslinked, middle of chain) in the periplasm. Murein D,D-carboxypeptidase (murein5p3p) (periplasm) (EC 3.4.16.4), encoded by WP_045222727.1.
- 2 Undecaprenyl-diphospho-N-acetylmuramoyl-(N-acetylglucosamine)-L-ala-D-glu-meso-2,6-diaminopimeloyl-D-ala-D-ala [cytosol] => 2 H+ [cytosol] + 2 Undecaprenyl diphosphate [cytosol] + Two linked disacharide pentapeptide murein units (uncrosslinked, middle of chain) [periplasm]. Murein polymerizing transglycosylase, encoded by WP_045218104.1 or WP_045222096.1 or WP_045222729.1.
- Two linked disacharide pentapeptide murein units (uncrosslinked, middle of chain) => D-Alanine + Two disacharide linked murein units, pentapeptide crosslinked tetrapeptide (A2pm->D-ala) (middle of chain) in the periplasm. Murein crosslinking transpeptidase 1A:(A2pm->D-ala) (periplasm), encoded by WP_045218895.1.
- H2O + Two disacharide linked murein units, pentapeptide crosslinked tetrapeptide (A2pm->D-ala) (middle of chain) => D-Alanine + Two disacharide linked murein units, tetrapeptide corsslinked tetrapeptide (A2pm->D-ala) (middle of chain) in the periplasm. Murein D,D-carboxypeptidase (murein5px4p) (periplasm) (EC 3.4.16.4), encoded by WP_045222727.1.
- Two linked disacharide pentapeptide murein units (uncrosslinked, middle of chain) => D-Alanyl-D-alanine + Two disacharide linked murein units, pentapeptide corsslinked tripeptide (A2pm->A2pm) (middle of chain) in the periplasm. Murein crosslinking transpeptidase 1B:(A2pm->A2pm) (periplasm), encoded by WP_045218895.1.
- H2O + Two disacharide linked murein units, pentapeptide corsslinked tripeptide (A2pm->A2pm) (middle of chain) => D-Alanyl-D-alanine + Two disacharide linked murein units, tripeptide crosslinked tripeptide (A2pm->A2pm) (middle of chain) in the periplasm. Murein L,D-carboxypeptidase (murein5px3p) (periplasm) (EC 3.4.17.13), no gene assigned.
- H2O + Two linked disacharide pentapeptide murein units (uncrosslinked, middle of chain) => D-Alanine + Two linked disacharide pentapeptide and tetrapeptide murein units (uncrosslinked, middle of chain) in the periplasm. Murein D,D-carboxypeptidase (murein5p5p) (periplasm) (EC 3.4.16.4), encoded by WP_045222727.1.
- H2O + Two linked disacharide pentapeptide and tetrapeptide murein units (uncrosslinked, middle of chain) => D-Alanine + Two linked disacharide tetrapeptide murein units (uncrosslinked, middle of chain) in the periplasm. Murein D,D-carboxypeptidase (murein5p4p) (periplasm) (EC 3.4.16.4), encoded by WP_045222727.1.
- Undecaprenyl-diphospho-N-acetylmuramoyl-(N-acetylglucosamine)-L-ala-D-glu-meso-2,6-diaminopimeloyl-D-ala-D-ala [cytosol] + Two linked disacharide pentapeptide murein units (uncrosslinked, middle of chain) [periplasm] => H+ [cytosol] + Undecaprenyl diphosphate [cytosol] + Three linked disacharide pentapeptide murein units (uncrosslinked, middle of chain) [periplasm]. Murein polymerizing transglycosylase 2 (three linked units), encoded by WP_045222096.1.
- Three linked disacharide pentapeptide murein units (uncrosslinked, middle of chain) => 2 D-Alanine + Three disacharide linked murein units (pentapeptide crosslinked tetrapeptide (A2pm->D-ala) tetrapeptide corsslinked tetrapeptide (A2pm->D-ala)) (middle of chain) in the periplasm. Murein crosslinking transpeptidase 1A:(A2pm->D-ala) (periplasm), encoded by WP_045218895.1.
- H2O + Three disacharide linked murein units (pentapeptide crosslinked tetrapeptide (A2pm->D-ala) tetrapeptide corsslinked tetrapeptide (A2pm->D-ala)) (middle of chain) => D-Alanine + Three disacharide linked murein units (tetrapeptide crosslinked tetrapeptide (A2pm->D-ala) & tetrapeptide corsslinked tetrapeptide (A2pm->D-ala)) (middle of chain) in the periplasm. Murein D,D-carboxypeptidase (murein5px4px4p) (periplasm) (EC 3.4.16.4), encoded by WP_045222727.1.

Genes: WP_045221191.1, WP_045218895.1, WP_045222727.1, WP_045218104.1, WP_045222096.1, WP_045222729.1